Serine biosynthesis in Janibacter indicus YFY001

Genome GCF_001889125.1 (Actinomycetota); 4 of 4 orthologous groups present.

- SerA, Phosphoglycerate dehydrogenase (COG0111; EC 1.1.1.95): ASJ30_RS04635 (WP_072624062.1, 308 aa), ASJ30_RS12115 (WP_072625314.1, 400 aa), ASJ30_RS15395 (WP_083546221.1, 329 aa)
  (2R)-3-phosphoglycerate + NAD(+) = 3-phosphooxypyruvate + NADH + H(+)
- SerC, Phosphoserine aminotransferase (COG1932; EC 2.6.1.52): ASJ30_RS01995 (WP_072623621.1, 372 aa)
  (1) O-phospho-L-serine + 2-oxoglutarate = 3-phosphooxypyruvate + L-glutamate. (2) 4-(phosphooxy)-L-threonine + 2-oxoglutarate = (R)-3-hydroxy-2-oxo-4-phosphooxybutanoate + L-glutamate
- SerB, Phosphoserine phosphatase (COG0560; EC 3.1.3.3): ASJ30_RS00960 (WP_072626057.1, 478 aa), ASJ30_RS08185 (WP_072624654.1, 241 aa)
  (1) O-phospho-L-serine + H2O = L-serine + phosphate. (2) O-phospho-D-serine + H2O = D-serine + phosphate
- GlyA, Glycine/serine hydroxymethyltransferase (COG0112; EC 2.1.2.1): ASJ30_RS04260 (WP_072623995.1, 425 aa)
  (6R)-5,10-methylene-5,6,7,8-tetrahydrofolate + glycine + H2O = (6S)-5,6,7,8-tetrahydrofolate + L-serine
